Organism: Nocardia pseudobrasiliensis. Proteins placed by automatic annotation (unreviewed entries).

Member. Genes: DFR76_103630 (A0A370I9Z7)
  a CDP-1,2-diacyl-sn-glycerol + 1D-myo-inositol 3-phosphate = a 1,2-diacyl-sn-glycero-3-phospho-(1D-myo-inositol-3-phosphate) + CMP + H(+) [RHEA:60504]
  1,2-di-(9Z-octadecenoyl)-sn-glycero-3-cytidine-5'-diphosphate + 1D-myo-inositol 3-phosphate = 1,2-di-(9Z-octadecenoyl)-sn-glycero-3-phospho-(1D-myo-inositol-3-phosphate) + CMP + H(+) [RHEA:61216]

Pathway: phosphatidylinositol phosphate biosynthesis (phospholipid metabolism) in Nocardia pseudobrasiliensis.
